One subsystem of EMBL GEMs Marinitoga piezophila KA3, a genome-scale metabolic model of Marinitoga piezophila KA3: 24 reactions and 8 genes.
The model file names no subsystems; reactions are grouped by the subsystem or pathway that their identifiers have in BiGG, VMH, KEGG or MetaCyc, so a group may be only a fragment of its pathway.

reaction | equation | compartment | EC | gene rule | PMID
D alanine D alanine dipeptidase | D-Alanyl-D-alanine + H2O => 2 D-Alanine | periplasm | 3.4.13.22 | - | -
Murein D,D-endopeptidase (murein5px4p) (periplasm) | H2O + Two disacharide linked murein units, pentapeptide crosslinked tetrapeptide (A2pm->D-ala) (middle of chain) => Two linked disacharide pentapeptide and tetrapeptide murein units (uncrosslinked, middle of chain) | periplasm | - | WP_014297410.1 | -
Murein D,D-endopeptidase (murein4px4px4p) (periplasm) | H2O + Three disacharide linked murein units (tetrapeptide crosslinked tetrapeptide (A2pm->D-ala) & tetrapeptide corsslinked tetrapeptide (A2pm->D-ala)) (middle of chain) => Three disacharide linked murein units (tetrapeptide crosslinked tetrapeptide (A2pm->D-ala), one uncrosslinked tetrapaptide) (middle of chain) | periplasm | - | WP_014297410.1 | -
Murein lytic transglycosylase (murein4px4p4p) (periplasm) | Three disacharide linked murein units (tetrapeptide crosslinked tetrapeptide (A2pm->D-ala), one uncrosslinked tetrapaptide) (middle of chain) => N-Acetyl-D-glucosamine(anhydrous)N-Acetylmuramyl-tetrapeptide + Two disacharide linked murein units, tetrapeptide corsslinked tetrapeptide (A2pm->D-ala) (middle of chain) | periplasm | - | WP_014296182.1 | -
GlcNAc-anhMurNAc tetrapeptide transport in via proton symport (periplasm) | N-Acetyl-D-glucosamine(anhydrous)N-Acetylmuramyl-tetrapeptide [periplasm] + H+ [periplasm] => N-Acetyl-D-glucosamine(anhydrous)N-Acetylmuramyl-tetrapeptide [cytosol] + H+ [cytosol] | several | - | - | -
N-Acetyl-D-glucosamine(anhydrous)N-Acetylmuramyl-tetrapeptide amidase | N-Acetyl-D-glucosamine(anhydrous)N-Acetylmuramyl-tetrapeptide + H2O => L-alanine-D-glutamate-meso-2,6-diaminoheptanedioate-D-alanine + N-Acetyl-D-glucosamine(anhydrous)N-Acetylmuramic acid | cytosol | - | WP_014297033.1 | -
Tetrapeptide L,D-carboxypeptidase | L-alanine-D-glutamate-meso-2,6-diaminoheptanedioate-D-alanine + H2O => L-alanine-D-glutamate-meso-2,6-diaminoheptanedioate + D-Alanine | cytosol | - | - | -
L-alanyl-gamma-D-glutamyl-meso-diaminopimelate hydrolase | L-alanine-D-glutamate-meso-2,6-diaminoheptanedioate + H2O => Meso-2,6-Diaminoheptanedioate + L-alanine-D-glutamate | cytosol | - | - | -
L-alanyl-gamma-glutamate epimerase | L-alanine-D-glutamate <=> L-alanine-L-glutamate | cytosol | 5.1.1.20 | WP_014297211.1 | -
L-alanyl-gamma-L-glutamate peptidase | L-alanine-L-glutamate + H2O => L-Alanine + L-Glutamate | cytosol | 3.4.13.18 | WP_014296441.1 | -
N-Acetyl-D-glucosamine(anhydrous)N-Acetylmuramyl beta -1,4-N-acetylglucosaminidase | N-Acetyl-D-glucosamine(anhydrous)N-Acetylmuramic acid + H2O => N-Acetyl-D-glucosamine + 1,6-anhydrous-N-Acetylmuramate | cytosol | - | WP_014296956.1 | -
N-acetylglucosamine kinase | N-Acetyl-D-glucosamine + ATP => N-Acetyl-D-glucosamine 6-phosphate + ADP + H+ | cytosol | 2.7.1.59 | - | -
1,6-anhydrous-N-Acetylmuramate kinase | 1,6-anhydrous-N-Acetylmuramate + ATP + H2O => N-acetylmuramate 6-phosphate + ADP + H+ | cytosol | - | - | -
N-Acetyl-D-glucosamine(anhydrous)N-Acetylmuramyl-tetrapeptide beta -1,4-N-acetylglucosaminidase | N-Acetyl-D-glucosamine(anhydrous)N-Acetylmuramyl-tetrapeptide + H2O => N-Acetyl-D-glucosamine + 1,6-anhydrous-N-Acetylmuramyl-tetrapeptide | cytosol | - | WP_014296956.1 | -
Anhydrous-N-Acetylmuramyl-tetrapeptide amidase | 1,6-anhydrous-N-Acetylmuramyl-tetrapeptide + H2O => L-alanine-D-glutamate-meso-2,6-diaminoheptanedioate-D-alanine + 1,6-anhydrous-N-Acetylmuramate | cytosol | - | WP_014297033.1 | -
Murein D,D-endopeptidase (murein4px4p) (periplasm) | H2O + Two disacharide linked murein units, tetrapeptide corsslinked tetrapeptide (A2pm->D-ala) (middle of chain) => Two linked disacharide tetrapeptide murein units (uncrosslinked, middle of chain) | periplasm | - | WP_014297410.1 | -
Murein lytic transglycosylase (murein4p4p) (periplasm) | Two linked disacharide tetrapeptide murein units (uncrosslinked, middle of chain) => 2 N-Acetyl-D-glucosamine(anhydrous)N-Acetylmuramyl-tetrapeptide | periplasm | - | WP_014296182.1 | -
Murein L,D-endopeptidase (murein5px3p) (periplasm) | H2O + Two disacharide linked murein units, pentapeptide corsslinked tripeptide (A2pm->A2pm) (middle of chain) => Two linked disacharide pentapeptide and tripeptide murein units (uncrosslinked, middle of chain) | periplasm | - | WP_014297034.1 or WP_083635674.1 | -
Murein lytic transglycosylase (murein4p3p) (periplasm) | Two linked disacharide tetrapeptide and tripeptide murein units (uncrosslinked, middle of chain) => N-Acetyl-D-glucosamine(anhydrous)N-Acetylmuramyl-tripeptide + N-Acetyl-D-glucosamine(anhydrous)N-Acetylmuramyl-tetrapeptide | periplasm | - | WP_014296182.1 | -
GlcNAc-anhMurNAc tripeptide transport in via proton symport (periplasm) | N-Acetyl-D-glucosamine(anhydrous)N-Acetylmuramyl-tripeptide [periplasm] + H+ [periplasm] => N-Acetyl-D-glucosamine(anhydrous)N-Acetylmuramyl-tripeptide [cytosol] + H+ [cytosol] | several | - | - | -
N-Acetyl-D-glucosamine(anhydrous)N-Acetylmuramyl-tripeptide amidase | N-Acetyl-D-glucosamine(anhydrous)N-Acetylmuramyl-tripeptide + H2O => L-alanine-D-glutamate-meso-2,6-diaminoheptanedioate + N-Acetyl-D-glucosamine(anhydrous)N-Acetylmuramic acid | cytosol | - | WP_014297033.1 | -
N-Acetyl-D-glucosamine(anhydrous)N-Acetylmuramyl-tripeptide beta -1,4-N-acetylglucosaminidase | N-Acetyl-D-glucosamine(anhydrous)N-Acetylmuramyl-tripeptide + H2O => N-Acetyl-D-glucosamine + 1,6-anhydrous-N-Acetylmuramyl-tripeptide | cytosol | - | WP_014296956.1 | -
Anhydrous-N-Acetylmuramyl-tripeptide amidase | 1,6-anhydrous-N-Acetylmuramyl-tripeptide + H2O => L-alanine-D-glutamate-meso-2,6-diaminoheptanedioate + 1,6-anhydrous-N-Acetylmuramate | cytosol | - | WP_014297033.1 | -
Murein lytic transglycosylase (murein3p3p) (periplasm) | Two linked disacharide tripeptide murein units (uncrosslinked, middle of chain) => 2 N-Acetyl-D-glucosamine(anhydrous)N-Acetylmuramyl-tripeptide | periplasm | - | WP_014296182.1 | -

Subsystem: Murein Recycling